Organism: Brassica napus
Source: MapMan bin assignment (PLAZA 5.0)

Genes assigned to this bin (4):
C03p49280, C01p46250, A01p36490, A03p40440

MapMan bin: Vesicle trafficking > post-Golgi trafficking > vesicle tethering > TRAPP-II complex-specific components > plant-specific component TRIPP
Identifier: 22.3.4.6.5
Parent bin: Vesicle trafficking > post-Golgi trafficking > vesicle tethering > TRAPP-II complex-specific components
